isoleucine biosynthesis from threonine

Organism: Drosophila melanogaster
Source: FlyCyc (gene list; steps from MetaCyc) (computationally predicted pathway/genome database)

Steps:
1. L-threonine => (Z)-2-aminobutenoate + H2O (RXN-15122)
2. (Z)-2-aminobutenoate => 2-iminobutanoate (RXN-15121; spontaneous)
3. 2-iminobutanoate + H2O => 2-oxobutanoate + ammonium (EC 3.5.99.10; RXN-15123; spontaneous)
   follows step 1
4. H+ + pyruvate + 2-oxobutanoate => (S)-2-aceto-2-hydroxybutanoate + CO2 (EC 2.2.1.6; ACETOOHBUTSYN-RXN)
   follows step 1
5. H+ + (S)-2-aceto-2-hydroxybutanoate + NADPH => (R)-2,3-dihydroxy-3-methylpentanoate + NADP+ (EC 1.1.1.86; ACETOOHBUTREDUCTOISOM-RXN)
6. (R)-2,3-dihydroxy-3-methylpentanoate => (3S)-3-methyl-2-oxopentanoate + H2O (EC 4.2.1.9; DIHYDROXYMETVALDEHYDRAT-RXN)
7. L-glutamate + (3S)-3-methyl-2-oxopentanoate => L-isoleucine + 2-oxoglutarate (EC 2.6.1.42; BRANCHED-CHAINAMINOTRANSFERILEU-RXN)

Genes (1): Bcat

Identifier: ILEUSYN-PWY
Pathway class: L-isoleucine Biosynthesis
Part of: superpathway of branched chain amino acid biosynthesis; superpathway of L-isoleucine biosynthesis I; superpathway of L-threonine metabolism
Linked pathways: L-threonine -> L-threonine biosynthesis
Expected taxonomic range: Eukaryota; Bacteria
Key reactions: threonine deaminase
